Pathway: Nucleotide excision repair - Alistipes onderdonkii subsp. vulgaris
KEGG pathway aok03420
Organism: Alistipes onderdonkii subsp. vulgaris (Prokaryotes > Bacteria > Bacteroidota > Alistipes)
Derived from the reference map by orthology, which does not show that the pathway is active here.
Class: Genetic Information Processing > Replication and repair

## Genes
  mfd (A3BBH6_03330): transcription-repair-coupling factor [K03723; EC 5.6.2.4]
  A3BBH6_29150: UvrABC system protein A [K03701]
  A3BBH6_00470: UvrABC system protein A [K03701]
  uvrB (A3BBH6_02410): UvrABC system protein B [K03702]
  uvrC (A3BBH6_04760): UvrABC system protein C [K03703]
  A3BBH6_11780: DNA helicase [K03657; EC 5.6.2.4]
  A3BBH6_12970: DNA polymerase I [K02335; EC 2.7.7.7]
  ligA (A3BBH6_24860): DNA ligase [K01972; EC 6.5.1.2]
